Ethylene mediated signaling

Organism: Prunus avium
Source: Plant Reactome R-PAV-5225756; GO: ethylene-activated signaling pathway (GO:0009873)

Inferred computationally, by protein orthology, from the curated rice pathway; names of forms and residue numbers follow that pathway's proteins.

Part of: Ethylene biosynthesis and signaling

Steps:

1. Transcription of OsETR2
Outputs: EIN4
Location: nucleoplasm
Positive regulators: Homologues of OsERF1
Where:
  Homologues of OsERF1 = any of LOC110747137, Pav_sc0001557.1_g170.1.mk, ERF-1, Pav_sc0001557.1_g160.1.mk, LOC110747138

Participating genes (6): EIN4, ERF-1, LOC110747137, LOC110747138, Pav_sc0001557.1_g160.1.mk, Pav_sc0001557.1_g170.1.mk